MapMan bin: Cell wall organisation > hemicellulose > heteromannan > modification and degradation
Species: Sequoiadendron giganteum
Database: MapMan bin assignment (PLAZA 5.0)
Identifier: 21.2.3.2
Parent bin: Cell wall organisation > hemicellulose > heteromannan
Child terms with annotated genes: Cell wall organisation > hemicellulose > heteromannan > modification and degradation > mannan O-acetyltransferase (MOAT) (1); Cell wall organisation > hemicellulose > heteromannan > modification and degradation > endo-beta-1,4-mannanase (11)

Cell wall organisation > hemicellulose > heteromannan > modification and degradation > mannan O-acetyltransferase (MOAT) (1):
SEGI_25447

Cell wall organisation > hemicellulose > heteromannan > modification and degradation > endo-beta-1,4-mannanase (11):
SEGI_10299, SEGI_11532, SEGI_34900, SEGI_24496, SEGI_41434, SEGI_36902, SEGI_01324, SEGI_27549, SEGI_05354, SEGI_30755, SEGI_11736
